Organism: Prevotella nigrescens CC14M. Proteins placed by automatic annotation (unreviewed entries).

Sub-pathway: XMP from xanthine
Step 1 of 1: xanthine phosphoribosyltransferase (EC 2.4.2.22). Genes: xpt (HMPREF1173_02164, V8CJ31)
  XMP + diphosphate = xanthine + 5-phospho-alpha-D-ribose 1-diphosphate [RHEA:10800]

Pathway: XMP biosynthesis via salvage pathway (purine metabolism) in Prevotella nigrescens CC14M.
